# Coenzyme metabolism > iron-sulfur cluster assembly machinery > plastidial SUF system > assembly phase > SUF-BCD scaffold complex > component SUF-B

Organism: Calamus simplicifolius
Source: MapMan bin assignment (PLAZA 5.0)

Genes assigned to this bin (1):
- CALSI_Maker00008743

Identifier: 7.11.1.1.1.1
Parent bin: Coenzyme metabolism > iron-sulfur cluster assembly machinery > plastidial SUF system > assembly phase > SUF-BCD scaffold complex
